D-Amino acid metabolism - Chryseobacterium indoltheticum
KEGG pathway cil00470
Organism: Chryseobacterium indoltheticum (Prokaryotes > Bacteria > Bacteroidota > Chryseobacterium)
Derived from the reference map by orthology, which does not show that the pathway is active here.
Class: Metabolism > Metabolism of other amino acids

## Reactions
- L-Alanine <=> D-Alanine (R00401, EC 5.1.1.1). Catalysed by Alr-MurF fusion protein: EG358_01490.
- D-Alanine => D-Alanyl-D-alanine. ATP + 2 D-Alanine <=> ADP + Orthophosphate + D-Alanyl-D-alanine (R01150, EC 6.3.2.4). Catalysed by D-alanine-D-alanine ligase: EG358_04190.
- D-Glutamate => UDP-N-acetylmuramoyl-L-alanyl-D-glutamate. ATP + UDP-N-acetylmuramoyl-L-alanine + D-Glutamate <=> ADP + Orthophosphate + UDP-N-acetylmuramoyl-L-alanyl-D-glutamate (R02783, EC 6.3.2.9). Catalysed by UDP-N-acetylmuramoylalanine--D-glutamate ligase: murD (EG358_01120).
- N-Acetyl-D-glutamate <=> N-Acetyl-L-glutamate (R13097, EC 5.1.1.25). Catalysed by L-Ala-D/L-Glu epimerase / N-acetyl-D-glutamate racemase: EG358_00640.
- L-Glutamate <=> D-Glutamate (R00260, EC 5.1.1.3). Catalysed by glutamate racemase: EG358_04215.
- LL-2,6-Diaminoheptanedioate <=> meso-2,6-Diaminoheptanedioate (R02735, EC 5.1.1.7). Catalysed by diaminopimelate epimerase: EG358_10645.
- meso-2,6-Diaminoheptanedioate => L-Lysine. meso-2,6-Diaminoheptanedioate <=> L-Lysine + CO2 (R00451, EC 4.1.1.20). Catalysed by diaminopimelate decarboxylase: lysA (EG358_02410).
